# Protein modification > phosphorylation > TKL protein kinase superfamily > MLK protein kinase families > protein kinase (MLK-II)

Organism: Spirodela polyrhiza
Source: MapMan bin assignment (MapMan store resource 545)

Genes assigned to this bin (1):
- spipo25g0011100

Identifier: 18.4.1.31.2
Parent bin: Protein modification > phosphorylation > TKL protein kinase superfamily > MLK protein kinase families
